Clusters of the STRING functional association network
Organism: Rosa chinensis

Urease accessory protein UreG, and UreF: A0A2P6PKN1, A0A2P6Q5G3, A0A2P6Q5G6, A0A2P6Q5G8, A0A2P6R0J6
Mixed, incl. Heavy metal binding protein HIPP-like, and Leucine-rich repeat 3: A0A2P6RL94, A0A2P6RLA5, A0A2P6RVN4, A0A2P6S9B0, A0A2P6SN19
Mostly uncharacterized, incl. Protein of unknown function DUF674, and Cellular potassium ion homeostasis: A0A2P6P5W9, A0A2P6PSQ5, A0A2P6Q1Z8, A0A2P6Q591, A0A2P6QEZ3, A0A2P6QG09, A0A2P6QG14, A0A2P6QJF9, A0A2P6QJH0, A0A2P6QJI6, A0A2P6QJM3, A0A2P6QKH7, A0A2P6QLL2, A0A2P6QX24, A0A2P6QXD8, A0A2P6R0D0, A0A2P6R6Q5, A0A2P6R8L6, A0A2P6RAK1, A0A2P6RB97, A0A2P6RBB4, A0A2P6RBB7, A0A2P6RBC3, A0A2P6RDL6, A0A2P6RML0, A0A2P6RP72, A0A2P6RP79, A0A2P6RPU9, A0A2P6RUS4, A0A2P6RVA0, A0A2P6RYT7, A0A2P6S4E7, A0A2P6S554, A0A2P6S560, A0A2P6S561, A0A2P6S579, A0A2P6S5V0, A0A2P6S5V7, A0A2P6S6C9, A0A2P6SA91, A0A2P6SB49, A0A2P6SEI3
Mixed, incl. Cellular potassium ion homeostasis, and EamA domain: A0A2P6P5W9, A0A2P6Q1Z8, A0A2P6Q591, A0A2P6QEZ3, A0A2P6QG09, A0A2P6QG14, A0A2P6QKH7, A0A2P6QLL2, A0A2P6R6Q5, A0A2P6R8L6, A0A2P6RDL6, A0A2P6RPU9, A0A2P6RUS4, A0A2P6RVA0, A0A2P6S4E7, A0A2P6S554, A0A2P6S560, A0A2P6S561, A0A2P6S579, A0A2P6S5V0, A0A2P6S5V7, A0A2P6S6C9, A0A2P6SA91, A0A2P6SEI3
Mixed, incl. EamA domain, and Tub family: A0A2P6P5W9, A0A2P6QLL2, A0A2P6R6Q5, A0A2P6RDL6, A0A2P6RPU9, A0A2P6RUS4, A0A2P6RVA0, A0A2P6S554, A0A2P6S560, A0A2P6S561, A0A2P6S579, A0A2P6S5V0, A0A2P6S5V7, A0A2P6S6C9, A0A2P6SA91, A0A2P6SEI3
Mixed, incl. Mediator of RNA polymerase II transcription subunit 15a/b/c-like, and Dynamin, GTPase: A0A2P6P5W9, A0A2P6QLL2, A0A2P6RPU9, A0A2P6SA91, A0A2P6SEI3
Mixed, incl. Tub family, and Formation of the cornified envelope: A0A2P6R6Q5, A0A2P6RUS4, A0A2P6RVA0, A0A2P6S579, A0A2P6S5V0, A0A2P6S5V7, A0A2P6S6C9
Cellular potassium ion homeostasis, and PA domain superfamily: A0A2P6Q1Z8, A0A2P6Q591, A0A2P6QEZ3, A0A2P6QG09, A0A2P6QKH7
Mixed, incl. poly(A)+ mRNA export from nucleus, and Protein of unknown function DUF674: A0A2P6PSQ5, A0A2P6QJF9, A0A2P6QJH0, A0A2P6QJI6, A0A2P6QJM3, A0A2P6QX24, A0A2P6QXD8, A0A2P6R0D0, A0A2P6RAK1, A0A2P6RB97, A0A2P6RBB4, A0A2P6RBB7, A0A2P6RBC3, A0A2P6RML0, A0A2P6RP72, A0A2P6RP79, A0A2P6RYT7, A0A2P6SB49
poly(A)+ mRNA export from nucleus, and Negative regulation of hormone metabolic process: A0A2P6R0D0, A0A2P6RB97, A0A2P6RBB4, A0A2P6RBB7, A0A2P6RBC3, A0A2P6RML0, A0A2P6SB49
Protein of unknown function DUF674, and Lipase 3 N-terminal region: A0A2P6PSQ5, A0A2P6QJF9, A0A2P6QJI6, A0A2P6QJM3, A0A2P6RP72, A0A2P6RP79, A0A2P6RYT7
Ribonuclease H-like domain, plant type: A0A2P6P3Q5, A0A2P6PCQ0, A0A2P6PKU8, A0A2P6PNX7, A0A2P6QCE7, A0A2P6QQZ2, A0A2P6QTU7, A0A2P6R8W3, A0A2P6R9R2, A0A2P6RBQ0, A0A2P6RTZ7, A0A2P6RVH0, A0A2P6RVL7, A0A2P6SHU2
Reverse transcriptase-like: A0A2P6PKU8, A0A2P6PNX7, A0A2P6QCE7, A0A2P6QTU7, A0A2P6R8W3, A0A2P6SHU2
Mostly uncharacterized, incl. Protein of unknown function (DUF502), and Polyadenylate-binding protein-interacting protein 5/6/7, CUE domain: A0A2P6P393, A0A2P6P628, A0A2P6P6J6, A0A2P6P9D8, A0A2P6PA16, A0A2P6PB87, A0A2P6PMW1, A0A2P6PR22, A0A2P6PR75, A0A2P6PRS8, A0A2P6PRV8, A0A2P6PYN0, A0A2P6PYP0, A0A2P6Q1J1, A0A2P6Q1U3, A0A2P6Q526, A0A2P6Q5D3, A0A2P6Q6B8, A0A2P6Q8H8, A0A2P6Q983, A0A2P6Q9G9, A0A2P6QAP4, A0A2P6QHI0, A0A2P6QMG6, A0A2P6QTS6, A0A2P6QUV3, A0A2P6QV68, A0A2P6QXD5, A0A2P6QYD8, A0A2P6R1P2, A0A2P6R472, A0A2P6R9B5, A0A2P6REA7, A0A2P6RGU6, A0A2P6RJF3, A0A2P6RN82, A0A2P6RNS1, A0A2P6RNS3, A0A2P6RQS6, A0A2P6RS65, A0A2P6RS71, A0A2P6RV37, A0A2P6RVN7, A0A2P6RZ28, A0A2P6S2M9, A0A2P6S5L6, A0A2P6S8H5, A0A2P6SA03, A0A2P6SD07, A0A2P6SG53, A0A2P6SJ58, A0A2P6SKK2, A0A2P6SN26, A0A2P6SPT6, A0A2P6SQD6
Mostly uncharacterized, incl. Sulfotransferase domain, and Serine carboxypeptidase S28, SKS domain: A0A2P6P393, A0A2P6P628, A0A2P6P6J6, A0A2P6P9D8, A0A2P6PB87, A0A2P6PMW1, A0A2P6PR22, A0A2P6PR75, A0A2P6PRV8, A0A2P6PYP0, A0A2P6Q526, A0A2P6Q5D3, A0A2P6Q6B8, A0A2P6Q8H8, A0A2P6Q9G9, A0A2P6QAP4, A0A2P6QMG6, A0A2P6QTS6, A0A2P6QUV3, A0A2P6QV68, A0A2P6QXD5, A0A2P6QYD8, A0A2P6R1P2, A0A2P6R472, A0A2P6RGU6, A0A2P6RN82, A0A2P6RNS1, A0A2P6RNS3, A0A2P6RQS6, A0A2P6RV37, A0A2P6RVN7, A0A2P6RZ28, A0A2P6S2M9, A0A2P6S5L6, A0A2P6S8H5, A0A2P6SA03, A0A2P6SD07, A0A2P6SG53, A0A2P6SN26, A0A2P6SPT6, A0A2P6SQD6
Mostly uncharacterized, incl. Sulfotransferase domain, and TspO/MBR family: A0A2P6P393, A0A2P6P6J6, A0A2P6P9D8, A0A2P6PB87, A0A2P6PR22, A0A2P6PR75, A0A2P6PRV8, A0A2P6PYP0, A0A2P6Q526, A0A2P6Q5D3, A0A2P6Q6B8, A0A2P6Q8H8, A0A2P6QAP4, A0A2P6QMG6, A0A2P6QV68, A0A2P6QXD5, A0A2P6QYD8, A0A2P6R1P2, A0A2P6R472, A0A2P6RGU6, A0A2P6RN82, A0A2P6RNS3, A0A2P6RQS6, A0A2P6RV37, A0A2P6RZ28, A0A2P6SG53, A0A2P6SN26, A0A2P6SQD6
Mostly uncharacterized, incl. snRNA-activating protein complex, subunit 3, and Regulation of defense response to oomycetes: A0A2P6P393, A0A2P6P6J6, A0A2P6P9D8, A0A2P6PB87, A0A2P6PR22, A0A2P6PR75, A0A2P6PRV8, A0A2P6PYP0, A0A2P6Q526, A0A2P6Q8H8, A0A2P6QAP4, A0A2P6QMG6, A0A2P6QXD5, A0A2P6R1P2, A0A2P6RGU6, A0A2P6RN82, A0A2P6RNS3, A0A2P6RQS6, A0A2P6RV37, A0A2P6RZ28, A0A2P6SG53, A0A2P6SN26, A0A2P6SQD6
Mostly uncharacterized, incl. snRNA-activating protein complex, subunit 3, and Transcription factor RADIALIS-like: A0A2P6P393, A0A2P6P6J6, A0A2P6PR22, A0A2P6PYP0, A0A2P6Q526, A0A2P6Q8H8, A0A2P6QMG6, A0A2P6RN82, A0A2P6RNS3, A0A2P6RQS6, A0A2P6RV37, A0A2P6SN26, A0A2P6SQD6
Mixed, incl. snRNA-activating protein complex, subunit 3, and Peptidase M48: A0A2P6PR22, A0A2P6Q8H8, A0A2P6RN82, A0A2P6RV37, A0A2P6SN26
Mixed, incl. Regulation of defense response to oomycetes, and Oxidative phosphorylation uncoupler activity: A0A2P6P9D8, A0A2P6PB87, A0A2P6PR75, A0A2P6PRV8, A0A2P6QAP4, A0A2P6QXD5, A0A2P6R1P2, A0A2P6RGU6, A0A2P6RZ28, A0A2P6SG53
Mixed, incl. Regulation of defense response to oomycetes, and Pre-SET motif: A0A2P6P9D8, A0A2P6PB87, A0A2P6QAP4, A0A2P6RGU6, A0A2P6SG53
Mostly uncharacterized, incl. Serine carboxypeptidase S28, SKS domain, and Receptor-like protein kinase ANXUR1-like: A0A2P6P628, A0A2P6PMW1, A0A2P6QTS6, A0A2P6QUV3, A0A2P6RNS1, A0A2P6RVN7, A0A2P6S2M9, A0A2P6S5L6, A0A2P6S8H5, A0A2P6SA03, A0A2P6SD07, A0A2P6SPT6
Mixed, incl. Serine carboxypeptidase S28, SKS domain, and Polysaccharide binding: A0A2P6PMW1, A0A2P6QUV3, A0A2P6RVN7, A0A2P6S2M9, A0A2P6S5L6, A0A2P6SPT6
Glycoside hydrolase family 31, and Glucosidase II beta subunit-like: A0A2P6PB34, A0A2P6PB40, A0A2P6PBQ5, A0A2P6PD25, A0A2P6PYA4, A0A2P6Q7A8, A0A2P6QNP9, A0A2P6R1R2, A0A2P6RSU5, A0A2P6RSV1, A0A2P6RUF9
Mixed, incl. Protein of unknown function (DUF502), and Polyadenylate-binding protein-interacting protein 5/6/7, CUE domain: A0A2P6PA16, A0A2P6PRS8, A0A2P6PYN0, A0A2P6Q1J1, A0A2P6Q1U3, A0A2P6Q983, A0A2P6QHI0, A0A2P6R9B5, A0A2P6REA7, A0A2P6RJF3, A0A2P6RS65, A0A2P6RS71, A0A2P6SJ58, A0A2P6SKK2
Polyadenylate-binding protein-interacting protein 5/6/7, CUE domain, and CID8-like protein, RNA recognition motif 2: A0A2P6PA16, A0A2P6Q1J1, A0A2P6Q1U3, A0A2P6Q983, A0A2P6REA7
Mixed, incl. Protein of unknown function (DUF502), and Reticulon: A0A2P6QHI0, A0A2P6R9B5, A0A2P6RJF3, A0A2P6SJ58, A0A2P6SKK2
Glucosidase II beta subunit-like, and Domain of unknown function DUF5110: A0A2P6PB34, A0A2P6PB40, A0A2P6QNP9, A0A2P6R1R2, A0A2P6RSU5, A0A2P6RUF9
Mixed, incl. Triose-phosphate Transporter family, and SLC35B1-4/HUT1: A0A2P6P7E8, A0A2P6P7N3, A0A2P6PBS2, A0A2P6PC51, A0A2P6PC54, A0A2P6PKI4, A0A2P6PSI0, A0A2P6PTK6, A0A2P6PUE0, A0A2P6PX73, A0A2P6PX90, A0A2P6PXT5, A0A2P6PXT7, A0A2P6PY84, A0A2P6PYP9, A0A2P6PZE5, A0A2P6Q2Z0, A0A2P6Q3Q9, A0A2P6Q3S0, A0A2P6Q5G9, A0A2P6Q758, A0A2P6Q953, A0A2P6QBU8, A0A2P6QDR3, A0A2P6QI87, A0A2P6QKR7, A0A2P6QLN2, A0A2P6QSE0, A0A2P6R2F0, A0A2P6R2W2, A0A2P6R450, A0A2P6R765, A0A2P6RBQ1, A0A2P6RG27, A0A2P6RJ94, A0A2P6RM68, A0A2P6RRL2, A0A2P6RS44, A0A2P6RV18, A0A2P6RW07, A0A2P6RWS5, A0A2P6RZC1, A0A2P6S1Z2, A0A2P6S573, A0A2P6SBR5, A0A2P6SE19, A0A2P6SFA2, A0A2P6SJ09, A0A2P6SJ71, A0A2P6SLM4, A0A2P6SN69, A0A2P6SND9, A0A2P6SQV3
Mixed, incl. Triose-phosphate Transporter family, and SLC35B1-4/HUT1: A0A2P6P7E8, A0A2P6P7N3, A0A2P6PBS2, A0A2P6PKI4, A0A2P6PSI0, A0A2P6PUE0, A0A2P6PX73, A0A2P6PX90, A0A2P6PXT5, A0A2P6PXT7, A0A2P6PY84, A0A2P6PYP9, A0A2P6PZE5, A0A2P6Q2Z0, A0A2P6Q758, A0A2P6QBU8, A0A2P6QDR3, A0A2P6QI87, A0A2P6QKR7, A0A2P6R2F0, A0A2P6R2W2, A0A2P6R450, A0A2P6R765, A0A2P6RBQ1, A0A2P6RG27, A0A2P6RJ94, A0A2P6RM68, A0A2P6RS44, A0A2P6RV18, A0A2P6RW07, A0A2P6RWS5, A0A2P6RZC1, A0A2P6S1Z2, A0A2P6SBR5, A0A2P6SE19, A0A2P6SFA2, A0A2P6SJ09, A0A2P6SJ71, A0A2P6SLM4, A0A2P6SN69, A0A2P6SND9, A0A2P6SQV3
Mixed, incl. Transport of nucleotide sugars, and Ancient conserved domain protein family: A0A2P6P7E8, A0A2P6PBS2, A0A2P6PKI4, A0A2P6PSI0, A0A2P6PUE0, A0A2P6PX73, A0A2P6PX90, A0A2P6PXT5, A0A2P6PXT7, A0A2P6PY84, A0A2P6PYP9, A0A2P6PZE5, A0A2P6Q758, A0A2P6QI87, A0A2P6R2F0, A0A2P6R2W2, A0A2P6R765, A0A2P6RBQ1, A0A2P6RG27, A0A2P6RJ94, A0A2P6RM68, A0A2P6RS44, A0A2P6RV18, A0A2P6RW07, A0A2P6RZC1, A0A2P6S1Z2, A0A2P6SBR5, A0A2P6SFA2, A0A2P6SJ09, A0A2P6SJ71, A0A2P6SND9, A0A2P6SQV3
Mixed, incl. SLC35B1-4/HUT1, and Ancient conserved domain protein family: A0A2P6P7E8, A0A2P6PBS2, A0A2P6PKI4, A0A2P6PUE0, A0A2P6PX90, A0A2P6PXT7, A0A2P6PY84, A0A2P6PYP9, A0A2P6Q758, A0A2P6QI87, A0A2P6R2F0, A0A2P6R2W2, A0A2P6R765, A0A2P6RBQ1, A0A2P6RG27, A0A2P6RJ94, A0A2P6RV18, A0A2P6RZC1, A0A2P6S1Z2, A0A2P6SBR5, A0A2P6SFA2, A0A2P6SJ09, A0A2P6SND9, A0A2P6SQV3
Mixed, incl. SLC35B1-4/HUT1, and Ancient conserved domain protein family: A0A2P6PBS2, A0A2P6PUE0, A0A2P6PX90, A0A2P6PXT7, A0A2P6PY84, A0A2P6PYP9, A0A2P6Q758, A0A2P6QI87, A0A2P6R765, A0A2P6RBQ1, A0A2P6RG27, A0A2P6RJ94, A0A2P6RV18, A0A2P6RZC1, A0A2P6S1Z2, A0A2P6SBR5, A0A2P6SFA2, A0A2P6SND9, A0A2P6SQV3
Mixed, incl. SLC35B1-4/HUT1, and Glutathione S-transferase Omega/GSH: A0A2P6PUE0, A0A2P6PXT7, A0A2P6PY84, A0A2P6Q758, A0A2P6QI87, A0A2P6R765, A0A2P6RBQ1, A0A2P6RV18, A0A2P6RZC1, A0A2P6S1Z2, A0A2P6SBR5, A0A2P6SFA2, A0A2P6SQV3
3-phosphoadenosine 5-phosphosulfate transport, and UDP-glucose transmembrane transport: A0A2P6QI87, A0A2P6R765, A0A2P6RV18, A0A2P6RZC1, A0A2P6S1Z2
Mixed, incl. Glutathione S-transferase Omega/GSH, and Solute carrier family 35 member SLC35F1/F2/F6: A0A2P6PUE0, A0A2P6PXT7, A0A2P6PY84, A0A2P6Q758, A0A2P6RBQ1, A0A2P6SBR5
Mixed, incl. CBS domain, and Luc7-related: A0A2P6PBS2, A0A2P6PX90, A0A2P6PYP9, A0A2P6RG27, A0A2P6RJ94
SLC35B1-4/HUT1, and Pre-PUA domain: A0A2P6P7E8, A0A2P6PKI4, A0A2P6R2F0, A0A2P6R2W2, A0A2P6SJ09
SNRNP25, ubiquitin-like domain, and U12-type spliceosomal complex: A0A2P6PXT5, A0A2P6PZE5, A0A2P6RS44, A0A2P6RW07, A0A2P6SJ71
Triose phosphate/phosphoenolpyruvate translocator, and UDP-xylose transmembrane transport: A0A2P6Q2Z0, A0A2P6QBU8, A0A2P6QKR7, A0A2P6R450, A0A2P6SE19, A0A2P6SLM4, A0A2P6SN69
